A KEGG organism pathway
Organism: Brochothrix thermosphacta (Prokaryotes > Bacteria > Bacilli > Brochothrix)
Derived from the reference map by orthology, which does not show that the pathway is active here.

[Reactions]
- L-Selenocysteine => L-Alanine + Hydrogen selenide. L-Selenocysteine + Reduced acceptor <=> Hydrogen selenide + L-Alanine + Acceptor (R03599, EC 4.4.1.16). Catalysed by cysteine desulfurase / selenocysteine lyase: CNY62_08235.
- L-Seryl-tRNA(Sec) + Selenophosphoric acid => L-Selenocysteinyl-tRNA(Sec). L-Seryl-tRNA(Sec) + Selenophosphoric acid <=> L-Selenocysteinyl-tRNA(Sec) + Orthophosphate (R08219, EC 2.9.1.1). Catalysed by L-seryl-tRNA(Ser) seleniumtransferase: CNY62_11165.
- L-Selenocysteine => L-Selenocystathionine. O-Phosphorylhomoserine + L-Selenocysteine <=> L-Selenocystathionine + Orthophosphate (R04944, EC 2.5.1.48). Catalysed by cystathionine gamma-synthase: CNY62_03970.
- L-Selenocystathionine => Selenohomocysteine. L-Selenocystathionine + H2O <=> Selenohomocysteine + Ammonia + Pyruvate (R04941, EC 4.4.1.13). Catalysed by cysteine-S-conjugate beta-lyase: CNY62_03975; cysteine-S-conjugate beta-lyase: CNY62_00725, CNY62_07520.
- Selenohomocysteine => L-Selenomethionine. Selenohomocysteine + 5-Methyltetrahydropteroyltri-L-glutamate <=> L-Selenomethionine + Tetrahydropteroyltri-L-glutamate (R09365, EC 2.1.1.13, 2.1.1.14). Catalysed by 5-methyltetrahydropteroyltriglutamate--homocysteine methyltransferase: metE (CNY62_03965); methionine synthase / methylenetetrahydrofolate reductase (NADH): CNY62_03980.
- L-Selenomethionine => Selenomethionyl-tRNA(Met). ATP + L-Selenomethionine + tRNA(Met) <=> AMP + Diphosphate + Selenomethionyl-tRNA(Met) (R04773, EC 6.1.1.10). Catalysed by methionyl-tRNA synthetase: CNY62_06115.
- L-Selenocysteine => L-Selenocystathionine. O-Succinyl-L-homoserine + L-Selenocysteine <=> L-Selenocystathionine + Succinate (R04946, EC 2.5.1.48). Catalysed by cystathionine gamma-synthase: CNY62_03970.
- Selenite => Hydrogen selenide. Hydrogen selenide + 3 NADP+ + 3 H2O <=> Selenite + 3 NADPH + 5 H+ (R03596, EC 1.8.1.9). Catalysed by thioredoxin reductase (NADPH): trxB (CNY62_07205).
- Methylselenic acid => Methaneselenol. 2 NADPH + 2 H+ + Methylselenic acid <=> 2 NADP+ + 2 H2O + Methaneselenol (R09372, EC 1.8.1.9). Catalysed by thioredoxin reductase (NADPH): trxB.

This pathway is Selenocompound metabolism - Brochothrix thermosphacta.
KEGG pathway bths00450
Class: Metabolism > Metabolism of other amino acids
